Protein lipoylation via exogenous pathway in Melanocharis versteri

Class: Protein modification. Proteins placed by automatic annotation (unreviewed entries).

Sub-pathway: protein N(6)-(lipoyl)lysine from lipoate
Step 2 of 2: lipoyl amidotransferase (EC 2.3.1.200). Genes: Lipt1 (MELVER_R09147, A0A7K7ZH07)
  N(6)-[(R)-lipoyl]-L-lysyl-[glycine-cleavage complex H protein] + L-lysyl-[lipoyl-carrier protein] = L-lysyl-[glycine-cleavage complex H protein] + N(6)-[(R)-lipoyl]-L-lysyl-[lipoyl-carrier protein] [RHEA:16413]
  (R)-lipoyl-5'-AMP + L-lysyl-[lipoyl-carrier protein] = N(6)-[(R)-lipoyl]-L-lysyl-[lipoyl-carrier protein] + AMP + 2 H(+) [RHEA:20473]
